A KEGG organism pathway
Organism: Metabacillus elymi (Prokaryotes > Bacteria > Bacilli > Metabacillus)
The steps and any description are KEGG's general ones. This genome's genes are matched to them by orthology.

[Reaction sequence 1]
Step 1: Phosphoenolpyruvate + CO2 => Oxaloacetate. Orthophosphate + Oxaloacetate <=> H2O + Phosphoenolpyruvate + CO2 (R00345, EC 4.1.1.31). Catalysed by phosphoenolpyruvate carboxylase: ppc (HUW50_16075).
Step 2: Oxaloacetate => (S)-Malate. (S)-Malate + NAD+ <=> Oxaloacetate + NADH + H+ (R00342, EC 1.1.1.37). Catalysed by malate dehydrogenase: mdh (HUW50_02170).

[Reaction sequence 2 (genes listed for only part of it)]
Step 1: CO2 + D-Ribulose 1,5-bisphosphate => 3-Phospho-D-glycerate. Reaction R00024. No gene is listed for this step.
Step 2: 3-Phospho-D-glycerate => 3-Phospho-D-glyceroyl phosphate. ATP + 3-Phospho-D-glycerate <=> ADP + 3-Phospho-D-glyceroyl phosphate (R01512, EC 2.7.2.3). Catalysed by phosphoglycerate kinase: HUW50_05910.
Step 3: 3-Phospho-D-glyceroyl phosphate => D-Glyceraldehyde 3-phosphate. D-Glyceraldehyde 3-phosphate + Orthophosphate + NAD+ <=> 3-Phospho-D-glyceroyl phosphate + NADH + H+ (R01061, EC 1.2.1.12, 1.2.1.59). Catalysed by glyceraldehyde 3-phosphate dehydrogenase (phosphorylating): gap (HUW50_05915); glyceraldehyde-3-phosphate dehydrogenase (NAD(P)+) (phosphorylating): HUW50_02120. Alternatively: D-Glyceraldehyde 3-phosphate + Orthophosphate + NADP+ <=> 3-Phospho-D-glyceroyl phosphate + NADPH + H+ (R01063, EC 1.2.1.59). Catalysed by glyceraldehyde-3-phosphate dehydrogenase (NAD(P)+) (phosphorylating): HUW50_02120.
Step 4: D-Glyceraldehyde 3-phosphate <=> Glycerone phosphate (R01015, EC 5.3.1.1). Catalysed by triosephosphate isomerase (TIM): HUW50_05905.
Step 5: D-Glyceraldehyde 3-phosphate + Glycerone phosphate => D-Fructose 1,6-bisphosphate. D-Fructose 1,6-bisphosphate <=> Glycerone phosphate + D-Glyceraldehyde 3-phosphate (R01068, EC 4.1.2.13). Catalysed by fructose-bisphosphate aldolase, class II: HUW50_05645, HUW50_08060; fructose-bisphosphate aldolase, class I: HUW50_13310.
Step 6: D-Fructose 1,6-bisphosphate => D-Fructose 6-phosphate. D-Fructose 1,6-bisphosphate + H2O <=> D-Fructose 6-phosphate + Orthophosphate (R00762, EC 3.1.3.11). Catalysed by fructose-1,6-bisphosphatase III: HUW50_23675.
Step 7: D-Fructose 6-phosphate + D-Glyceraldehyde 3-phosphate <=> D-Erythrose 4-phosphate + D-Xylulose 5-phosphate (R01067, EC 2.2.1.1). Catalysed by transketolase: tkt (HUW50_05160).
Step 8: D-Erythrose 4-phosphate + Glycerone phosphate => Sedoheptulose 1,7-bisphosphate. Sedoheptulose 1,7-bisphosphate <=> Glycerone phosphate + D-Erythrose 4-phosphate (R01829, EC 4.1.2.13). Catalysed by fructose-bisphosphate aldolase, class II: HUW50_05645, HUW50_08060; fructose-bisphosphate aldolase, class I: HUW50_13310.
Step 9: From the product of step 7: D-Erythrose 4-phosphate + D-Fructose 6-phosphate => Sedoheptulose 7-phosphate + D-Glyceraldehyde 3-phosphate. Reaction R08575. No gene is listed for this step.
Step 10: From the product of step 8: Sedoheptulose 1,7-bisphosphate => Sedoheptulose 7-phosphate. Reaction R01845. No gene is listed for this step.
Step 11: Sedoheptulose 7-phosphate + D-Glyceraldehyde 3-phosphate <=> D-Ribose 5-phosphate + D-Xylulose 5-phosphate (R01641, EC 2.2.1.1). Catalysed by transketolase: tkt.
Step 12: D-Ribose 5-phosphate <=> D-Ribulose 5-phosphate (R01056, EC 5.3.1.6). Catalysed by ribose 5-phosphate isomerase A: rpiA (HUW50_23815); ribose 5-phosphate isomerase B: rpiB (HUW50_05770), rpiB (HUW50_07965), rpiB (HUW50_22650).
Step 13: From the product of step 11: D-Xylulose 5-phosphate => D-Ribulose 5-phosphate. D-Ribulose 5-phosphate <=> D-Xylulose 5-phosphate (R01529, EC 5.1.3.1). Catalysed by ribulose-phosphate 3-epimerase: HUW50_19580.
Step 14: D-Ribulose 5-phosphate => D-Ribulose 1,5-bisphosphate. Reaction R01523. No gene is listed for this step.

[Further reactions]
- Oxaloacetate => Phosphoenolpyruvate. ATP + Oxaloacetate <=> ADP + Phosphoenolpyruvate + CO2 (R00341, EC 4.1.1.49). Catalysed by phosphoenolpyruvate carboxykinase (ATP): pckA (HUW50_02780).

The pathway described above: Carbon fixation in photosynthetic organisms - Metabacillus elymi
KEGG pathway meku00710
Class: Metabolism > Energy metabolism

[Modules complete in this genome]
- CAM (Crassulacean acid metabolism), dark (M00168)
